Organism: Marinobacter gudaonensis. Proteins placed by automatic annotation (unreviewed entries).

Sub-pathway: 7,8-diaminononanoate from 8-amino-7-oxononanoate (SAM route)
Step 1 of 1: adenosylmethionine--8-amino-7-oxononanoate transaminase (EC 2.6.1.62). Genes: bioA (SAMN04488073_1364, A0A1I6GQS4)
  (8S)-8-amino-7-oxononanoate + S-adenosyl-L-methionine = S-adenosyl-4-methylsulfanyl-2-oxobutanoate + (7R,8S)-7,8-diammoniononanoate [RHEA:16861]

Sub-pathway: biotin from 7,8-diaminononanoate
Step 1 of 2: dethiobiotin synthase (EC 6.3.3.3). Genes: bioD (SAMN04488073_1031, A0A1I6GKJ0)
  (7R,8S)-7,8-diammoniononanoate + CO2 + ATP = (4R,5S)-dethiobiotin + ADP + phosphate + 3 H(+) [RHEA:15805]
Step 2 of 2: biotin synthase (EC 2.8.1.6). Genes: bioB (SAMN04488073_1035, A0A1I6GKS0)
  (4R,5S)-dethiobiotin + (sulfur carrier)-SH + 2 reduced [2Fe-2S]-[ferredoxin] + 2 S-adenosyl-L-methionine = (sulfur carrier)-H + biotin + 2 5'-deoxyadenosine + 2 L-methionine + 2 oxidized [2Fe-2S]-[ferredoxin] [RHEA:22060]

Not placed at a step:
Member: malonyl-[acyl-carrier protein] O-methyltransferase (EC 2.1.1.197). Genes: bioC (SAMN04488073_1032, A0A1I6GKR5)
  malonyl-[ACP] + S-adenosyl-L-methionine = malonyl-[ACP] methyl ester + S-adenosyl-L-homocysteine [RHEA:17105]
Member: 8-amino-7-oxononanoate synthase (EC 2.3.1.47). Genes: bioF (SAMN04488073_1034, A0A1I6GKR9)
  6-carboxyhexanoyl-[ACP] + L-alanine + H(+) = (8S)-8-amino-7-oxononanoate + holo-[ACP] + CO2 [RHEA:42288]

Pathway: biotin biosynthesis (cofactor biosynthesis) in Marinobacter gudaonensis.
